Organism: Galdieria sulphuraria
Source: MapMan bin assignment (Mercator4 X4, Ensembl Plants 39)

RPT1 component (1):
Gasu_21910

RPT2 component (1):
- Gasu_37940 (AAA-type ATPase)

RPT3 component (1):
Gasu_23300

RPT4 component (1):
Gasu_37490

RPT5 component (1):
- Gasu_47410 (AAA-type ATPase)

RPT6 component (1):
- Gasu_39320 (AAA-type ATPase)

MapMan bin: Protein degradation > 26S proteasome > regulatory particle > ATPase subunits
Identifier: 19.2.2.1
Parent bin: Protein degradation > 26S proteasome > regulatory particle
Child terms with annotated genes: Protein degradation > 26S proteasome > regulatory particle > ATPase subunits > RPT1 regulatory component (1); Protein degradation > 26S proteasome > regulatory particle > ATPase subunits > RPT2 regulatory component (1); Protein degradation > 26S proteasome > regulatory particle > ATPase subunits > RPT3 regulatory component (1); Protein degradation > 26S proteasome > regulatory particle > ATPase subunits > RPT4 regulatory component (1); Protein degradation > 26S proteasome > regulatory particle > ATPase subunits > RPT5 regulatory component (1); Protein degradation > 26S proteasome > regulatory particle > ATPase subunits > RPT6 regulatory component (1)
